L-kynurenine degradation in Talaromyces atroroseus

Class: Amino-acid degradation. Proteins placed by automatic annotation (unreviewed entries).

Sub-pathway: L-alanine and anthranilate from L-kynurenine
Step 1 of 1: kynureninase (EC 3.7.1.3). Genes: BNA5 (UA08_05942, A0A225AIP7), BNA5 (UA08_07634, A0A225AJ19)
  3-hydroxy-L-kynurenine + H2O = 3-hydroxyanthranilate + L-alanine + H(+) [RHEA:25143]
  L-kynurenine + H2O = anthranilate + L-alanine + H(+) [RHEA:16813]
